A KEGG organism pathway
Organism: Desulfobacca acetoxidans (Prokaryotes > Bacteria > Thermodesulfobacteriota > Desulfobacca)
The steps and any description are KEGG's general ones. This genome's genes are matched to them by orthology.
Only part of this genome's gene assignments is listed here.

[Reactions]
- L-Methionine => S-Adenosyl-L-methionine. Orthophosphate + Diphosphate + S-Adenosyl-L-methionine <=> ATP + L-Methionine + H2O (R00177, EC 2.5.1.6). Catalysed by S-adenosylmethionine synthetase: Desac_0208, Desac_1395.
- 3-Dehydroshikimate => 3,5-Dehydroshikimate. 3-Dehydroshikimate + NADP+ <=> 3,5-Dehydroshikimate + NADPH + H+ (R12885, EC 1.1.1.25). Catalysed by shikimate dehydrogenase: Desac_0648.

The pathway described above: Biosynthesis of various plant secondary metabolites - Desulfobacca acetoxidans
KEGG pathway dao00999
Class: Metabolism > Biosynthesis of other secondary metabolites
